Organism: Homo sapiens

Components:
- DCLK1 (Serine/threonine-protein kinase DCLK1, UniProt O15075)
- DCX (Neuronal migration protein doublecortin, UniProt O43602)
- BTN1A1 (Butyrophilin subfamily 1 member A1, UniProt Q13410)
- PLIN2 (Perilipin-2, UniProt Q99541)

hu.MAP: huMAP3_01265.1
Evidence: machine learning method evidence used in automatic assertion (ECO:0008004)

Complex: Predicted complex BTN1A1-DCLK1-DCX-PLIN2
Complex Portal accession: CPX-24787